Pyruvate metabolism in Ilumatobacter coccineus YM16 304
Subsystem of EMBL GEMs Ilumatobacter coccineus YM16 304, a genome-scale metabolic model of Ilumatobacter coccineus YM16 304. It holds 10 reactions and 10 genes.
The model file names no subsystems; reactions are grouped by the subsystem or pathway that their identifiers have in BiGG, VMH, KEGG or MetaCyc, so a group may be only a fragment of its pathway.

1. Acetyl-CoA synthetase (ACS), EC 6.2.1.1
   Acetate + ATP + Coenzyme A -> Acetyl-CoA + AMP + Diphosphate  (cytosol)
   Genes: WP_015443107.1 or WP_041299131.1

2. Acetaldehyde dehydrogenase (acetylating) (ACALD), EC 1.2.1.10
   Acetaldehyde + Coenzyme A + Nicotinamide adenine dinucleotide <-> Acetyl-CoA + H+ + Nicotinamide adenine dinucleotide - reduced  (cytosol)
   Genes: WP_015442578.1

3. Alcohol dehydrogenase (ethanol) (ALCD2x), EC 1.1.1.71
   Ethanol + Nicotinamide adenine dinucleotide <-> Acetaldehyde + H+ + Nicotinamide adenine dinucleotide - reduced  (cytosol)
   Genes: WP_015443060.1

4. Aldose reductase (acetol) (ALR3)
   Acetol + H+ + Nicotinamide adenine dinucleotide phosphate - reduced -> (S)-Propane-1,2-diol + Nicotinamide adenine dinucleotide phosphate  (cytosol)

5. Lactate racemase (LacR), EC 5.1.2.1
   L-Lactate <-> D-Lactate  (cytosol)
   Genes: WP_015441785.1

6. D-lactate dehydrogenase (LDH_D), EC 1.1.1.28
   D-Lactate + Nicotinamide adenine dinucleotide <-> H+ + Nicotinamide adenine dinucleotide - reduced + Pyruvate  (cytosol)
   Genes: WP_015442761.1

7. Pyruvate flavodoxin oxidoreductase (PFOR), EC 1.2.7.-, 1.2.7.1
   Coenzyme A + H+ + Pyruvate + Flavodoxin (oxidized) - obsolete -> Acetyl-CoA + CO2 + Flavodoxin (reduced) - obsolete  (cytosol)
   Genes: WP_015441221.1 and WP_015441274.1

8. Pyruvate decarboxylase (PYRDC), EC 4.1.1.1
   H+ + Pyruvate -> Acetaldehyde + CO2  (cytosol)
   Genes: WP_015443064.1

9. D-Lactaldehyde NAD+ oxidoreductase (glutathione-formylating) (LALDO)
   Reduced glutathione + D-Lactaldehyde + Nicotinamide adenine dinucleotide <-> H+ + (R)-S-Lactoylglutathione + Nicotinamide adenine dinucleotide - reduced  (cytosol)
   Genes: WP_015443060.1 or WP_015443064.1

10. L LACD (L_LACD)
   L-Lactate + 2 Ferricytochrome c -> Pyruvate + 2 Ferrocytochrome c C42H53FeN8O6S2  (cytosol)
   Genes: WP_015443197.1

Genes: WP_015442578.1, WP_015443107.1, WP_041299131.1, WP_015443060.1, WP_015441785.1, WP_015443064.1, WP_015442761.1, WP_015443197.1, WP_015441221.1, WP_015441274.1